1499973.35 (emmamglass/ProbioticsAndWomensHealth): Valine, leucine and isoleucine biosynthesis
Organism: Escherichia marmotae
17 reactions and 17 genes.
The model file names no subsystems; reactions are grouped by the subsystem or pathway that their identifiers have in BiGG, VMH, KEGG or MetaCyc, so a group may be only a fragment of its pathway.
Gene identifiers with a prefix, such as ema:C1192_16695, appear to be sequence matches in KEGG and can belong to other species.

1. (R)-2,3-Dihydroxy-3-methylbutanoate:NADP+ oxidoreductase (rxn31783_c), EC 1.1.1.86
   NADP + 2,3-Dihydroxy-isovalerate <=> NADPH + H+ + 2-Oxo-3-hydroxyisovalerate  (cytosol)
   Genes: ema:C1192_16695

2. (S)-2-Acetolactate methylmutase (rxn32500_c), EC 1.1.1.86, 5.4.99.3
   (2S)-2-hydroxy-2-methyl-3-oxobutanoate <=> 2-Oxo-3-hydroxyisovalerate  (cytosol)
   Genes: ema:C1192_16695

3. (R)-2,3-Dihydroxy-3-methylpentanoate:NADP+ oxidoreductase (rxn31982_c), EC 1.1.1.86
   2,3-Dihydroxy-3-methylvalerate + NADP <=> NADPH + H+ + (R)-3-Hydroxy-3-methyl-2-oxopentanoate  (cytosol)
   Genes: ema:C1192_16695

4. (S)-2-Aceto-2-hydroxybutanoate:NADP+ oxidoreductase (isomerizing) (rxn32798_c), EC 1.1.1.86, 5.4.99.3
   2-Aceto-2-hydroxybutanoate <=> (R)-3-Hydroxy-3-methyl-2-oxopentanoate  (cytosol)
   Genes: ema:C1192_16695

5. (S)-2-acetolactate pyruvate-lyase (carboxylating) (rxn30334_c), EC 2.2.1.6, 4.1.3.18
   2 Pyruvate + H+ => CO2 + (2S)-2-hydroxy-2-methyl-3-oxobutanoate  (cytosol)
   Genes: rub:GBA63_11955 or eco:b3670 or msa:Mycsm_04004 or eco:b3769 or ema:C1192_12580 or eok:G2583_0082 or ema:C1192_16725 or ema:C1192_17140

6. (R)-2,3-Dihydroxy-3-methylbutanoate:NADP+ oxidoreductase (isomerizing) (rxn35351_c), EC 1.1.1.86
   (2S)-2-hydroxy-2-methyl-3-oxobutanoate + NADPH + H+ <=> (2R)-2,3-dihydroxy-3-methylbutanoate + NADP  (cytosol)
   Genes: ema:C1192_16695

7. (R)-2,3-Dihydroxy-3-methylbutanoate hydro-lyase (rxn35527_c), EC 4.2.1.9
   (2R)-2,3-dihydroxy-3-methylbutanoate => H2O + 3-Methyl-2-oxobutanoate  (cytosol)
   Genes: ema:C1192_16710

8. Valine--Pyruvate Aminotransferase (rxn29946_c), EC 2.6.1.66
   L-Valine + Pyruvate <=> L-Alanine + 3-Methyl-2-oxobutanoate  (cytosol)
   Genes: ecp:ECP_3676 or ema:C1192_00450 or lhk:LHK_02491

9. 2-Isopropylmalate Synthase (rxn30151_c), EC 2.3.3.13, 4.1.3.12
   H2O + Acetyl-CoA + 3-Methyl-2-oxobutanoate => 2-Isopropylmalate + CoA + H+  (cytosol)
   Genes: ecm:EcSMS35_0079

10. Isopropylmalate Isomerase (rxn27543_c), EC 4.2.1.33
   2-Isopropylmalate <=> H2O + 2-Isopropylmaleate  (cytosol)
   Genes: ema:C1192_12610 or ema:C1192_12605

11. Isopropylmalate Isomerase (rxn33015_c), EC 4.2.1.33
   3-Isopropylmalate <=> 2-Isopropylmaleate + H2O  (cytosol)
   Genes: ema:C1192_12610 or ema:C1192_12605

12. (2R,3S)-3-isopropylmalate:NAD+ oxidoreductase (rxn37956_c), EC 1.1.1.85
   3-Isopropylmalate + NAD <=> 2-isopropyl-3-oxosuccinate + NADH + H+  (cytosol)
   Genes: ema:C1192_12600

13. (R)-2-Methylmalate Hydro-Lyase (rxn32196_c), EC 4.2.1.35
   D-Citramalate <=> H2O + Citraconate  (cytosol)
   Genes: ema:C1192_12610 or ema:C1192_12605

14. 2-methylmaleate hydratase (rxn33387_c)
   Citraconate + H2O <=> D-erythro-3-Methylmalate  (cytosol)
   Genes: ema:C1192_12610 or ema:C1192_12605

15. (2R,3S)-3-methylmalate:NAD+ oxidoreductase (rxn32091_c), EC 1.1.1.85
   D-erythro-3-Methylmalate + NAD => NADH + CO2 + 2-Oxobutyrate  (cytosol)
   Genes: ema:C1192_12600

16. Acetolactate Synthase (rxn27667_c), EC 2.2.1.6
   Pyruvate + H+ + 2-Oxobutyrate <=> CO2 + 2-Aceto-2-hydroxybutanoate  (cytosol)
   Genes: rub:GBA63_11955 or eco:b3670 or msa:Mycsm_04004 or eco:b3769 or ema:C1192_12580 or eok:G2583_0082 or ema:C1192_16725 or ema:C1192_17140

17. Dihydroxy-Acid Dehydratase (rxn27818_c), EC 4.2.1.9
   2,3-Dihydroxy-3-methylvalerate => H2O + 3MOP  (cytosol)
   Genes: ema:C1192_16710

Genes: ema:C1192_16695, rub:GBA63_11955, eco:b3670, msa:Mycsm_04004, eco:b3769, ema:C1192_12580, eok:G2583_0082, ema:C1192_16725, ema:C1192_17140, ema:C1192_12600, ecp:ECP_3676, ema:C1192_00450, lhk:LHK_02491, ecm:EcSMS35_0079, ema:C1192_12610, ema:C1192_12605, ema:C1192_16710